Cobalamin transport and metabolism - Dyadobacter endophyticus
KEGG pathway dend04980
Organism: Dyadobacter endophyticus (Prokaryotes > Bacteria > Bacteroidota > Dyadobacter)
Genes are placed on KEGG's reference pathway by orthology. The organism may not use every step.
Only part of this genome's gene assignments is listed here.
Class: Organismal Systems > Digestive system

## Interactions and regulation (reference wiring, genes placed by orthology)
- Key: -> activation, -| inhibition, => induced expression, =| repressed expression, --- binding, -+- dissociation, ..> indirect effect, -/- lost interaction, ... state change.
- Cobamide coenzyme -> scpA
- Cobamide coenzyme --- meaB
- meaB --- scpA

## Genes
- metH (ACN9ML_16365): 5-methyltetrahydrofolate--homocysteine methyltransferase [K00548; EC 2.1.1.13]
- scpA (ACN9ML_31850): methylmalonyl-CoA mutase [K01847; EC 5.4.99.2]
- meaB (ACN9ML_22715): GTPase [K07588; EC 3.6.5.-]
